A KEGG organism pathway
Organism: Methylocapsa sp. D3K7 (Prokaryotes > Bacteria > Alphaproteobacteria > Methylocapsa)
Genes are placed on KEGG's reference pathway by orthology. The organism may not use every step.

Interactions and regulation (reference wiring, genes placed by orthology):
  Key: -> activation, -| inhibition, => induced expression, =| repressed expression, --- binding, -+- dissociation, ..> indirect effect, -/- lost interaction, ... state change.
  QEV83_13640 [MMAB] -> Cob(II)alamin (binding/association)
  Cobamide coenzyme -> scpA/QEV83_13305 [MUT]

Genes:
  QEV83_13640: cob(I)yrinic acid a,c-diamide adenosyltransferase [K00798; EC 2.5.1.17]
  scpA (QEV83_13295): methylmalonyl-CoA mutase [K01847; EC 5.4.99.2]
  QEV83_13305: methylmalonyl-CoA mutase subunit beta [K01847; EC 5.4.99.2]
  metH (QEV83_18050): methionine synthase [K00548; EC 2.1.1.13]

This pathway is Cobalamin transport and metabolism - Methylocapsa sp. D3K7.
KEGG pathway medk04980
Class: Organismal Systems > Digestive system
